Heme O biosynthesis in Mycobacterium haemophilum

Class: Porphyrin-containing compound metabolism. Proteins placed by automatic annotation (unreviewed entries).

Sub-pathway: heme O from protoheme
Step 1 of 1: heme o synthase (EC 2.5.1.141). Genes: ctaB (ABH38_09000, A0A0I9UPA0)
  heme b + (2E,6E)-farnesyl diphosphate + H2O = Fe(II)-heme o + diphosphate [RHEA:28070]
